A KEGG organism pathway
Organism: Alteromonas australica H 17 (Prokaryotes > Bacteria > other Gammaproteobacteria > Alteromonas)
The steps and any description are KEGG's general ones. This genome's genes are matched to them by orthology.

Reaction sequence 1:
Step 1: Pyruvate + Thiamin diphosphate => 2-(alpha-Hydroxyethyl)thiamine diphosphate. Pyruvate + Thiamin diphosphate <=> 2-(alpha-Hydroxyethyl)thiamine diphosphate + CO2 (R00014, EC 1.2.4.1). Catalysed by pyruvate dehydrogenase E1 component: aceE (EP13_14305).
Step 2: 2-(alpha-Hydroxyethyl)thiamine diphosphate + Enzyme N6-(lipoyl)lysine <=> [Dihydrolipoyllysine-residue acetyltransferase] S-acetyldihydrolipoyllysine + Thiamin diphosphate (R03270, EC 1.2.4.1). Catalysed by pyruvate dehydrogenase E1 component: aceE.
Step 3: [Dihydrolipoyllysine-residue acetyltransferase] S-acetyldihydrolipoyllysine <=> Acetyl-CoA + Enzyme N6-(dihydrolipoyl)lysine. Acetyl-CoA + Enzyme N6-(dihydrolipoyl)lysine <=> CoA + [Dihydrolipoyllysine-residue acetyltransferase] S-acetyldihydrolipoyllysine (R02569, EC 2.3.1.12). Catalysed by pyruvate dehydrogenase E2 component (dihydrolipoyllysine-residue acetyltransferase): aceF (EP13_14300).
Alternative to steps 1-3: Pyruvate => Acetyl-CoA. Pyruvate + CoA + NAD+ <=> Acetyl-CoA + CO2 + NADH + H+ (R00209, EC 1.2.1.104). Catalysed by pyruvate dehydrogenase E1 component: aceE; dihydrolipoyl dehydrogenase: EP13_14295; pyruvate dehydrogenase E2 component (dihydrolipoyllysine-residue acetyltransferase): aceF.
Step 4: Enzyme N6-(dihydrolipoyl)lysine <=> Enzyme N6-(lipoyl)lysine. Enzyme N6-(dihydrolipoyl)lysine + NAD+ <=> Enzyme N6-(lipoyl)lysine + NADH + H+ (R07618, EC 1.8.1.4). Catalysed by dihydrolipoyl dehydrogenase: EP13_14295.

Reaction sequence 2:
Step 1: Acetyl-CoA <=> Acetyl phosphate. Acetyl-CoA + Orthophosphate <=> CoA + Acetyl phosphate (R00230, EC 2.3.1.8). Catalysed by phosphate acetyltransferase: EP13_07480.
Step 2: Acetyl phosphate <=> Acetate. ATP + Acetate <=> ADP + Acetyl phosphate (R00315, EC 2.7.2.1). Catalysed by acetate kinase: EP13_07475.

Reaction sequence 3:
Step 1: Phosphoenolpyruvate + CO2 => Oxaloacetate. Orthophosphate + Oxaloacetate <=> H2O + Phosphoenolpyruvate + CO2 (R00345, EC 4.1.1.31). Catalysed by phosphoenolpyruvate carboxylase: EP13_16330.
Step 2: Oxaloacetate <=> (S)-Malate. (S)-Malate + NAD+ <=> Oxaloacetate + NADH + H+ (R00342, EC 1.1.1.37). Catalysed by malate dehydrogenase: EP13_16350.

Further reactions:
(S)-Malate <=> Pyruvate + CO2. (S)-Malate + NADP+ <=> Pyruvate + CO2 + NADPH + H+ (R00216, EC 1.1.1.40). Catalysed by malate dehydrogenase (oxaloacetate-decarboxylating)(NADP+): EP13_16995.
Pyruvate <=> Phosphoenolpyruvate. ATP + Pyruvate + H2O <=> AMP + Phosphoenolpyruvate + Orthophosphate (R00199, EC 2.7.9.2). Catalysed by pyruvate, water dikinase: EP13_08970.
Phosphoenolpyruvate => Pyruvate. ATP + Pyruvate <=> ADP + Phosphoenolpyruvate (R00200, EC 2.7.1.40). Catalysed by pyruvate kinase: EP13_11515.
Acetate <=> Acetyl adenylate. ATP + Acetate <=> Diphosphate + Acetyl adenylate (R00316, EC 6.2.1.1). Catalysed by acetyl-CoA synthetase: EP13_16460.
Acetyl adenylate <=> Acetyl-CoA. Acetyl adenylate + CoA <=> AMP + Acetyl-CoA (R00236, EC 6.2.1.1). Catalysed by acetyl-CoA synthetase: EP13_16460.
Acetyl-CoA => Acetoacetyl-CoA. 2 Acetyl-CoA <=> CoA + Acetoacetyl-CoA (R00238, EC 2.3.1.9). Catalysed by acetyl-CoA C-acetyltransferase: EP13_08335.
Acetyl-CoA => (S)-Malate. (S)-Malate + CoA <=> Acetyl-CoA + H2O + Glyoxylate (R00472, EC 2.3.3.9). Catalysed by malate synthase: EP13_13145.
(S)-Malate <=> Pyruvate. (S)-Malate + NAD+ <=> Pyruvate + CO2 + NADH + H+ (R00214, EC 1.1.1.38). Catalysed by malate dehydrogenase (oxaloacetate-decarboxylating): EP13_02275.
Acetyl-CoA => Malonyl-CoA. ATP + Acetyl-CoA + HCO3- <=> ADP + Orthophosphate + Malonyl-CoA (R00742, EC 6.4.1.2). Catalysed by acetyl-CoA carboxylase, biotin carboxylase subunit: EP13_18440; acetyl-CoA carboxylase carboxyl transferase subunit alpha: EP13_04850; acetyl-CoA carboxylase carboxyl transferase subunit beta: EP13_11970; acetyl-CoA carboxylase biotin carboxyl carrier protein: EP13_18435.
Acetyl-CoA => alpha-Isopropylmalate. alpha-Isopropylmalate + CoA <=> Acetyl-CoA + 3-Methyl-2-oxobutanoic acid + H2O (R01213, EC 2.3.3.13). Catalysed by 2-isopropylmalate synthase: EP13_04480.
Oxaloacetate <=> Phosphoenolpyruvate. ATP + Oxaloacetate <=> ADP + Phosphoenolpyruvate + CO2 (R00341, EC 4.1.1.49). Catalysed by phosphoenolpyruvate carboxykinase (ATP): EP13_18560.
Phosphoenolpyruvate => Pyruvate. Nucleoside triphosphate + Pyruvate <=> NDP + Phosphoenolpyruvate (R02320, EC 2.7.1.40). Catalysed by pyruvate kinase: EP13_11515.
Oxaloacetate => Pyruvate. Oxaloacetate + 2 Sodium cation <=> Pyruvate + CO2 + 2 Sodium cation (R12212, EC 7.2.4.2). Catalysed by oxaloacetate decarboxylase (Na+ extruding) subunit alpha: EP13_05430; oxaloacetate decarboxylase (Na+ extruding) subunit gamma: EP13_05425; carboxybiotin decarboxylase: EP13_05435.
(S)-Malate <=> Fumarate. (S)-Malate <=> Fumarate + H2O (R01082, EC 4.2.1.2). Catalysed by fumarate hydratase, class I: EP13_09910; fumarate hydratase, class II: aspA (EP13_15195).
Acetaldehyde <=> Acetate. Acetaldehyde + NAD+ + H2O <=> Acetate + NADH + H+ (R00710, EC 1.2.1.3). Catalysed by aldehyde dehydrogenase (NAD+): EP13_02630, EP13_17940.
Acetaldehyde <=> Acetate. Acetaldehyde + NADP+ + H2O <=> Acetate + NADPH + H+ (R00711, EC 1.2.1.-). Catalysed by aldehyde dehydrogenase: EP13_15510.
Ethanol <=> Acetaldehyde. Ethanol + NAD+ <=> Acetaldehyde + NADH + H+ (R00754, EC 1.1.1.1). Catalysed by S-(hydroxymethyl)glutathione dehydrogenase / alcohol dehydrogenase: EP13_14770.
(R)-S-Lactoylglutathione => (R)-Lactate. (R)-S-Lactoylglutathione + H2O <=> Glutathione + (R)-Lactate (R01736, EC 3.1.2.6). Catalysed by hydroxyacylglutathione hydrolase: EP13_11870, EP13_16165.
(R)-S-Lactoylglutathione <=> Methylglyoxal. (R)-S-Lactoylglutathione <=> Glutathione + Methylglyoxal (R02530, EC 4.4.1.5). Catalysed by lactoylglutathione lyase: EP13_06180, EP13_13525.
Ethanol <=> Acetaldehyde. Ethanol + 2 Ferricytochrome c <=> 2 Ferrocytochrome c + Acetaldehyde + 2 H+ (R05198, EC 1.1.2.8). Catalysed by alcohol dehydrogenase (cytochrome c): EP13_15410.

Other genes on the map:
EP13_15015: lactate dehydrogenase [K29125; EC 1.1.5.15]
EP13_12160: 5-carboxymethyl-2-hydroxymuconate delta-isomerase [K29029; EC 5.3.2.2]

The pathway described above: Pyruvate metabolism - Alteromonas australica H 17
KEGG pathway aal00620
Class: Metabolism > Carbohydrate metabolism

Modules complete in this genome:
Phosphate acetyltransferase-acetate kinase pathway, acetyl-CoA => acetate (M00579)
CAM (Crassulacean acid metabolism), dark (M00168)
Pyruvate oxidation, pyruvate => acetyl-CoA (M00307)
